MapMan bin: Cell cycle organisation > mitosis and meiosis > sister chromatid separation > cohesin establishment > N-acetyltransferase cohesin cofactor (CTF7)
Species: Prasinoderma coloniale
Database: MapMan bin assignment (PLAZA 5.0)
Identifier: 13.3.4.3.3
Parent bin: Cell cycle organisation > mitosis and meiosis > sister chromatid separation > cohesin establishment

Genes assigned to this bin (1):
- PRCOL_00001992
